Efferocytosis - Stutzerimonas chloritidismutans
KEGG pathway pchl04148
Organism: Stutzerimonas chloritidismutans (Prokaryotes > Bacteria > other Gammaproteobacteria > Stutzerimonas)
Derived from the reference map by orthology, which does not show that the pathway is active here.
Only part of this genome's gene assignments is listed here.
Class: Cellular Processes > Transport and catabolism

Genes
- petA (LLJ08_15865): ubiquinol-cytochrome c reductase iron-sulfur subunit [K00411; EC 7.1.1.8]
